# Phytohormone action > cytokinin > transport > cytokinin transporter (ABCG14)

Organism: Manihot esculenta
Source: MapMan bin assignment (MapMan store resource 540)

Genes assigned to this bin (3):
- LOC110600778 (ABC transporter G family member 14)
- LOC110604707 (ABC transporter G family member 14)
- LOC110630823 (ABC transporter G family member 21)

Identifier: 11.4.4.1
Parent bin: Phytohormone action > cytokinin > transport
